Protein modification > phosphorylation > protein serine/threonine phosphatase superfamily > PPP Fe-Zn-dependent phosphatase families
Cucumis sativus, MapMan bin assignment (MapMan store resource 536)

Identifier: 18.4.25.1
Parent bin: Protein modification > phosphorylation > protein serine/threonine phosphatase superfamily
Child terms with annotated genes: Protein modification > phosphorylation > protein serine/threonine phosphatase superfamily > PPP Fe-Zn-dependent phosphatase families > PP1-class phosphatase complex (7); Protein modification > phosphorylation > protein serine/threonine phosphatase superfamily > PPP Fe-Zn-dependent phosphatase families > PP2A-class  phosphatase complexes (15); Protein modification > phosphorylation > protein serine/threonine phosphatase superfamily > PPP Fe-Zn-dependent phosphatase families > PP4-class phosphatase complex (4); Protein modification > phosphorylation > protein serine/threonine phosphatase superfamily > PPP Fe-Zn-dependent phosphatase families > PP5-class phosphatase (2); Protein modification > phosphorylation > protein serine/threonine phosphatase superfamily > PPP Fe-Zn-dependent phosphatase families > PP6-class phosphatase (1); Protein modification > phosphorylation > protein serine/threonine phosphatase superfamily > PPP Fe-Zn-dependent phosphatase families > PP7-class phosphatase (4); Protein modification > phosphorylation > protein serine/threonine phosphatase superfamily > PPP Fe-Zn-dependent phosphatase families > PPKL-class phosphatase (BSU/BSL) (3); Protein modification > phosphorylation > protein serine/threonine phosphatase superfamily > PPP Fe-Zn-dependent phosphatase families > Shewanella-like phosphatase (SLP) (2)

Protein modification > phosphorylation > protein serine/threonine phosphatase superfamily > PPP Fe-Zn-dependent phosphatase families > PP1-class phosphatase complex (7):
- csav3_2g001990
- csav3_2g006670
- csav3_3g012160
- csav3_3g032960
- csav3_1g045580
- csav3_5g008430
- csav3_6g001450

Protein modification > phosphorylation > protein serine/threonine phosphatase superfamily > PPP Fe-Zn-dependent phosphatase families > PP2A-class  phosphatase complexes (15):
csav3_1g001420, csav3_2g002500, csav3_2g009800, csav3_2g012690, csav3_2g016260, csav3_2g025230, csav3_2g031630, csav3_3g014300, csav3_3g043980, csav3_4g023390, csav3_4g031180, csav3_5g034150, csav3_6g001220, csav3_6g040010, csav3_7g034890

Protein modification > phosphorylation > protein serine/threonine phosphatase superfamily > PPP Fe-Zn-dependent phosphatase families > PP4-class phosphatase complex (4):
- csav3_3g015100
- csav3_4g008720
- csav3_6g022390
- csav3_7g021010

Protein modification > phosphorylation > protein serine/threonine phosphatase superfamily > PPP Fe-Zn-dependent phosphatase families > PP5-class phosphatase (2):
csav3_6g015680, csav3_6g037960

Protein modification > phosphorylation > protein serine/threonine phosphatase superfamily > PPP Fe-Zn-dependent phosphatase families > PP6-class phosphatase (1):
csav3_5g029130

Protein modification > phosphorylation > protein serine/threonine phosphatase superfamily > PPP Fe-Zn-dependent phosphatase families > PP7-class phosphatase (4):
- csav3_3g000110
- csav3_3g000120
- csav3_5g026460
- csav3_ung153160

Protein modification > phosphorylation > protein serine/threonine phosphatase superfamily > PPP Fe-Zn-dependent phosphatase families > PPKL-class phosphatase (BSU/BSL) (3):
csav3_1g043930 csav3_6g037020 csav3_6g038590

Protein modification > phosphorylation > protein serine/threonine phosphatase superfamily > PPP Fe-Zn-dependent phosphatase families > Shewanella-like phosphatase (SLP) (2):
- csav3_5g030180
- csav3_1g036530
